Hydrogen sulfide biosynthesis in Rhododendron simsii

Class: Sulfur metabolism. Proteins placed by automatic annotation (unreviewed entries).

Sub-pathway: sulfite from sulfate
Step 2 of 3: adenylyl-sulfate kinase (EC 2.7.1.25). Genes: RHSIM_Rhsim08G0093700 (A0A834LGB6)
  adenosine 5'-phosphosulfate + ATP = 3'-phosphoadenylyl sulfate + ADP + H(+) [RHEA:24152]
